Organism: Solanum tuberosum
Source: MapMan bin assignment (PLAZA 5.0)

Architectural protein (11):
- LOC102581733 (high mobility group B protein 1)
- LOC102604023 (HMG1/2-like protein)
- LOC102578765 (high mobility group B protein 15-like)
- PGSC0003DMG400013103
- LOC102584277 (FACT complex subunit SSRP1-like)
- LOC102584805 (high mobility group B protein 9)
- PGSC0003DMG400012086
- LOC102599000 (high mobility group B protein 7-like)
- PGSC0003DMG400016682
- LOC102594746 (high mobility group B protein 13-like)
- LOC102594501 (HMG1/2-like protein)

MapMan bin: Chromatin organisation > chromatin structure > DNA bending
Identifier: 12.1.3
Parent bin: Chromatin organisation > chromatin structure
Child terms with annotated genes: Chromatin organisation > chromatin structure > DNA bending > architectural protein (HMG-B) (11)
